EMBL GEMs Sphingobium phenoxybenzoativorans SC 3: Membrane Lipid Metabolism
Organism: Sphingobium phenoxybenzoativorans SC 3
51 reactions and 36 genes.
The model file names no subsystems; reactions are grouped by the subsystem or pathway that their identifiers have in BiGG, VMH, KEGG or MetaCyc, so a group may be only a fragment of its pathway.

1. Acyl-CoA dehydrogenase (butanoyl-CoA) (ACOAD1f), EC 1.3.99.3
   Butanoyl-CoA + FAD <-> Crotonoyl-CoA + FADH2  (cytosol)
   Genes: WP_070153803.1 or WP_070153807.1 or WP_070154131.1 or WP_070156607.1 or WP_070156946.1 or WP_070157798.1

2. 3-hydroxyacyl-CoA dehydratase (3-hydroxybutanoyl-CoA) (ECOAH1), EC 4.2.1.55
   (S)-3-Hydroxybutanoyl-CoA <-> Crotonoyl-CoA + H2O  (cytosol)
   Genes: WP_070152353.1 or WP_070153731.1 or WP_070154481.1 or WP_070154839.1 or WP_070156626.1 or WP_070157800.1 or WP_083276784.1 or WP_083276819.1

3. Acyl-CoA dehydrogenase (hexanoyl-CoA) (ACOAD2f), EC 1.3.99.3
   FAD + Hexanoyl-CoA (n-C6:0CoA) <-> FADH2 + Trans-Hex-2-enoyl-CoA  (cytosol)
   Genes: WP_070153803.1 or WP_070153807.1 or WP_070154131.1 or WP_070156607.1 or WP_070156946.1 or WP_070157798.1

4. 3-hydroxyacyl-CoA dehydratase (3-hydroxyhexanoyl-CoA) (ECOAH2), EC 4.2.1.74
   (S)-3-Hydroxyhexanoyl-CoA <-> H2O + Trans-Hex-2-enoyl-CoA  (cytosol)
   Genes: WP_070152353.1 or WP_070153731.1 or WP_070154481.1 or WP_070154839.1 or WP_070156626.1 or WP_070157800.1 or WP_083276784.1

5. Acyl-CoA dehydrogenase (octanoyl-CoA) (ACOAD3f), EC 1.3.99.3
   FAD + Octanoyl-CoA (n-C8:0CoA) <-> FADH2 + Trans-Oct-2-enoyl-CoA  (cytosol)
   Genes: WP_070153803.1 or WP_070153807.1 or WP_070154131.1 or WP_070156607.1 or WP_070157798.1

6. 3-hydroxyacyl-CoA dehydratase (3-hydroxyoctanoyl-CoA) (ECOAH3), EC 4.2.1.74
   (S)-3-Hydroxyoctanoyl-CoA <-> H2O + Trans-Oct-2-enoyl-CoA  (cytosol)
   Genes: WP_070152353.1 or WP_070153731.1 or WP_070154481.1 or WP_070154839.1 or WP_070156626.1 or WP_070157800.1 or WP_083276784.1

7. Acyl-CoA dehydrogenase (dodecanoyl-CoA) (ACOAD5f), EC 1.3.99.3
   Dodecanoyl-CoA (n-C12:0CoA) + FAD -> Trans-Dodec-2-enoyl-CoA + FADH2  (cytosol)
   Genes: WP_070153803.1 or WP_070153807.1 or WP_070154131.1 or WP_070156607.1 or WP_070157798.1

8. 3-hydroxyacyl-CoA dehydratase (3-hydroxydodecanoyl-CoA) (ECOAH5), EC 4.2.1.74
   (S)-3-Hydroxydodecanoyl-CoA <-> Trans-Dodec-2-enoyl-CoA + H2O  (cytosol)
   Genes: WP_070152353.1 or WP_070153731.1 or WP_070154481.1 or WP_070154839.1 or WP_070156626.1 or WP_070157800.1 or WP_083276784.1

9. Acyl-CoA dehydrogenase (tetradecanoyl-CoA) (ACOAD6f), EC 1.3.99.3
   FAD + Tetradecanoyl-CoA (n-C14:0CoA) <-> FADH2 + Trans-Tetradec-2-enoyl-CoA  (cytosol)
   Genes: WP_070153803.1 or WP_070153807.1 or WP_070154131.1 or WP_070156607.1 or WP_070157798.1

10. 3-cis-2-trans-enoyl-CoA isomerase (CTECOAI6), EC 5.3.3.8
   Tetradecenoyl-CoA (n-C14:1CoA) <-> Trans-Tetradec-2-enoyl-CoA  (cytosol)
   Genes: WP_070152353.1 or WP_070153731.1 or WP_070154481.1 or WP_070154839.1 or WP_070155629.1 or WP_070156626.1 or WP_083276784.1

11. 3-hydroxyacyl-CoA dehydratase (3-hydroxytetradecanoyl-CoA) (ECOAH6), EC 4.2.1.74
   (S)-3-Hydroxytetradecanoyl-CoA <-> H2O + Trans-Tetradec-2-enoyl-CoA  (cytosol)
   Genes: WP_070152353.1 or WP_070153731.1 or WP_070154481.1 or WP_070154839.1 or WP_070156626.1 or WP_070157800.1 or WP_083276784.1

12. Acyl-CoA dehydrogenase (octadecanoyl-CoA) (ACOAD8f)
   FAD + Stearoyl-CoA (n-C18:0CoA) <-> FADH2 + Trans-Octadec-2-enoyl-CoA  (cytosol)
   Genes: WP_070153803.1 or WP_070153807.1 or WP_070154131.1 or WP_070156607.1 or WP_070157798.1

13. 3-cis-2-trans-enoyl-CoA isomerase (CTECOAI8), EC 5.3.3.8
   Octadecenoyl-CoA (n-C18:1CoA) <-> Trans-Octadec-2-enoyl-CoA  (cytosol)
   Genes: WP_070152353.1 or WP_070153731.1 or WP_070154481.1 or WP_070154839.1 or WP_070155629.1 or WP_070156626.1 or WP_083276784.1

14. 3-hydroxyacyl-CoA dehydratase (3-hydroxyoctadecanoyl-CoA) (ECOAH8), EC 4.2.1.134
   (S)-3-Hydroxyoctadecanoyl-CoA <-> H2O + Trans-Octadec-2-enoyl-CoA  (cytosol)
   Genes: WP_070152353.1 or WP_070153731.1 or WP_070154481.1 or WP_070154839.1 or WP_070156626.1 or WP_083276784.1

15. 3-cis-2-trans-enoyl-CoA isomerase (CTECOAI7), EC 5.3.3.8
   Hexadecenoyl-CoA (n-C16:1CoA) <-> Trans-Hexadec-2-enoyl-CoA  (cytosol)
   Genes: WP_070152353.1 or WP_070153731.1 or WP_070154481.1 or WP_070154839.1 or WP_070155629.1 or WP_070156626.1 or WP_083276784.1

16. Acyl-CoA dehydrogenase (hexadecanoyl-CoA) (ACOAD7f), EC 1.3.99.3
   FAD + Palmitoyl-CoA (n-C16:0CoA) <-> FADH2 + Trans-Hexadec-2-enoyl-CoA  (cytosol)
   Genes: WP_070153803.1 or WP_070153807.1 or WP_070154131.1 or WP_070156607.1 or WP_070157798.1

17. 3-hydroxyacyl-CoA dehydratase (3-hydroxyhexadecanoyl-CoA) (ECOAH7), EC 4.2.1.74
   (S)-3-Hydroxyhexadecanoyl-CoA <-> H2O + Trans-Hexadec-2-enoyl-CoA  (cytosol)
   Genes: WP_070152353.1 or WP_070153731.1 or WP_070154481.1 or WP_070154839.1 or WP_070156626.1 or WP_070157800.1 or WP_083276784.1

18. Acetyl-CoA C-acetyltransferase (ACACT1r), EC 2.3.1.9
   2 Acetyl-CoA <-> Acetoacetyl-CoA + CoA  (cytosol)
   Genes: WP_024350789.1 or WP_070153375.1 or WP_070153634.1 or WP_070155101.1 or WP_070156156.1 or WP_070156407.1 or WP_070156629.1 or WP_070158137.1

19. 3-hydroxyacyl-CoA dehydrogenase (acetoacetyl-CoA) (HACD1), EC 1.1.1.35
   Acetoacetyl-CoA + H+ + NADH <-> (S)-3-Hydroxybutanoyl-CoA + NAD+  (cytosol)
   Genes: WP_070156421.1 or WP_070157405.1

20. 3-hydroxyacyl-CoA dehydrogenase (acetoacetyl-CoA) (HACD1i), EC 1.1.1.35
   (S)-3-Hydroxybutanoyl-CoA + NAD+ -> Acetoacetyl-CoA + H+ + NADH  (cytosol)
   Genes: WP_070155629.1 or WP_070157044.1

21. 3-ketoacyl-CoA thiolase (KAT1), EC 2.3.1.9
   Acetoacetyl-CoA + CoA -> 2 Acetyl-CoA  (cytosol)
   Genes: WP_024350789.1 or WP_070153634.1 or WP_070157045.1

22. Acetyl-CoA C-acyltransferase (butanoyl-CoA) (r) (ACACT2r), EC 2.3.1.9
   Acetyl-CoA + Butanoyl-CoA <-> 3-Oxohexanoyl-CoA + CoA  (cytosol)
   Genes: WP_024350789.1 or WP_070153634.1 or WP_070155101.1 or WP_070156156.1

23. 3-hydroxyacyl-CoA dehydrogenase (3-oxohexanoyl-CoA) (HACD2), EC 1.1.1.35
   3-Oxohexanoyl-CoA + H+ + NADH <-> (S)-3-Hydroxyhexanoyl-CoA + NAD+  (cytosol)
   Genes: WP_070156421.1 or WP_070157405.1

24. 3-hydroxyacyl-CoA dehydrogenase (3-oxohexanoyl-CoA) (HACD2i), EC 1.1.1.35
   (S)-3-Hydroxyhexanoyl-CoA + NAD+ -> 3-Oxohexanoyl-CoA + H+ + NADH  (cytosol)
   Genes: WP_070155629.1 or WP_070157044.1

25. Acetyl-CoA C-acyltransferase (hexanoyl-CoA) (r) (ACACT3r), EC 2.3.1.9
   Acetyl-CoA + Hexanoyl-CoA (n-C6:0CoA) <-> 3-Oxooctanoyl-CoA + CoA  (cytosol)
   Genes: WP_024350789.1 or WP_070153634.1 or WP_070155101.1 or WP_070156156.1

26. 3-hydroxyacyl-CoA dehydrogenase (3-oxooctanoyl-CoA) (HACD3), EC 1.1.1.35
   3-Oxooctanoyl-CoA + H+ + NADH <-> (S)-3-Hydroxyoctanoyl-CoA + NAD+  (cytosol)
   Genes: WP_070156421.1 or WP_070157405.1

27. 3-hydroxyacyl-CoA dehydrogenase (3-oxooctanoyl-CoA) (HACD3i), EC 1.1.1.35
   (S)-3-Hydroxyoctanoyl-CoA + NAD+ -> 3-Oxooctanoyl-CoA + H+ + NADH  (cytosol)
   Genes: WP_070155629.1 or WP_070157044.1

28. Acetyl-CoA C-acyltransferase (octanoyl-CoA) (r) (ACACT4r), EC 2.3.1.9
   Acetyl-CoA + Octanoyl-CoA (n-C8:0CoA) <-> 3-Oxodecanoyl-CoA + CoA  (cytosol)
   Genes: WP_024350789.1 or WP_070153634.1 or WP_070155101.1 or WP_070156156.1

29. 3-hydroxyacyl-CoA dehydrogenase (3-oxodecanoyl-CoA) (HACD4), EC 1.1.1.35
   3-Oxodecanoyl-CoA + H+ + NADH <-> (S)-3-Hydroxydecanoyl-CoA + NAD+  (cytosol)
   Genes: WP_070156421.1 or WP_070157405.1

30. 3-hydroxyacyl-CoA dehydratase (3-hydroxydecanoyl-CoA) (ECOAH4), EC 4.2.1.74
   (S)-3-Hydroxydecanoyl-CoA <-> Trans-Dec-2-enoyl-CoA + H2O  (cytosol)
   Genes: WP_070152353.1 or WP_070153731.1 or WP_070154481.1 or WP_070154839.1 or WP_070156626.1 or WP_070157800.1 or WP_083276784.1

31. Acyl-CoA dehydrogenase (decanoyl-CoA) (ACOAD4f), EC 1.3.99.3
   Decanoyl-CoA (n-C10:0CoA) + FAD <-> Trans-Dec-2-enoyl-CoA + FADH2  (cytosol)
   Genes: WP_070153803.1 or WP_070153807.1 or WP_070154131.1 or WP_070156607.1 or WP_070157798.1

32. 3-hydroxyacyl-CoA dehydrogenase (3-oxodecanoyl-CoA) (HACD4i), EC 1.1.1.35
   (S)-3-Hydroxydecanoyl-CoA + NAD+ -> 3-Oxodecanoyl-CoA + H+ + NADH  (cytosol)
   Genes: WP_070155629.1 or WP_070157044.1

33. Acetyl-CoA C-acyltransferase (dodecanoyl-CoA) (r) (ACACT6r), EC 2.3.1.9
   Acetyl-CoA + Dodecanoyl-CoA (n-C12:0CoA) <-> 3-Oxotetradecanoyl-CoA + CoA  (cytosol)
   Genes: WP_024350789.1 or WP_070153634.1 or WP_070155101.1 or WP_070156156.1

34. 3-hydroxyacyl-CoA dehydrogenase (3-oxotetradecanoyl-CoA) (HACD6), EC 1.1.1.35
   3-Oxotetradecanoyl-CoA + H+ + NADH <-> (S)-3-Hydroxytetradecanoyl-CoA + NAD+  (cytosol)
   Genes: WP_070156421.1 or WP_070157405.1

35. 3-hydroxyacyl-CoA dehydrogenase (3-oxotetradecanoyl-CoA) (HACD6i), EC 1.1.1.35
   (S)-3-Hydroxytetradecanoyl-CoA + NAD+ -> 3-Oxotetradecanoyl-CoA + H+ + NADH  (cytosol)
   Genes: WP_070155629.1 or WP_070157044.1

36. Acetyl-CoA C-acyltransferase (tetradecanoyl-CoA) (r) (ACACT7r), EC 2.3.1.9
   Acetyl-CoA + Tetradecanoyl-CoA (n-C14:0CoA) <-> 3-Oxohexadecanoyl-CoA + CoA  (cytosol)
   Genes: WP_024350789.1 or WP_070153634.1 or WP_070155101.1 or WP_070156156.1

37. 3-hydroxyacyl-CoA dehydrogenase (3-oxohexadecanoyl-CoA) (HACD7), EC 1.1.1.35
   3-Oxohexadecanoyl-CoA + H+ + NADH <-> (S)-3-Hydroxyhexadecanoyl-CoA + NAD+  (cytosol)
   Genes: WP_070156421.1 or WP_070157405.1

38. 3-hydroxyacyl-CoA dehydrogenase (3-oxohexadecanoyl-CoA) (HACD7i), EC 1.1.1.35
   (S)-3-Hydroxyhexadecanoyl-CoA + NAD+ -> 3-Oxohexadecanoyl-CoA + H+ + NADH  (cytosol)
   Genes: WP_070155629.1 or WP_070157044.1

39. Acetyl-CoA acyltransferase (hexadecanoyl-CoA), (r) (ACACT8r)
   3-Oxooctadecanoyl-CoA + CoA <-> Acetyl-CoA + Palmitoyl-CoA (n-C16:0CoA)  (cytosol)
   Genes: WP_024350789.1 or WP_070153634.1 or WP_070155101.1 or WP_070156156.1

40. Acetyl-CoA carboxylase (ACCOAC), EC 6.4.1.2
   Acetyl-CoA + ATP + Bicarbonate -> ADP + H+ + Malonyl-CoA + Phosphate  (cytosol)
   Genes: WP_070156174.1 and WP_070157156.1 and WP_070157158.1 and WP_070157313.1

41. Malonyl-CoA-ACP transacylase (MCOATA), EC 2.3.1.86
   Acyl carrier protein + Malonyl-CoA <-> CoA + Malonyl-[acyl-carrier protein]  (cytosol)
   Genes: WP_070151047.1 or (WP_006950224.1 and WP_070151047.1)

42. Beta-ketoacyl-ACP synthase (KAS14), EC 2.3.1.86
   Acetyl-ACP + H+ + Malonyl-[acyl-carrier protein] -> Acyl carrier protein + Acetoacetyl-ACP + CO2  (cytosol)
   Genes: WP_070151048.1 or WP_070156262.1

43. Acetyl-CoA ACP transacylase (ACOATA), EC 2.3.1.86
   Acyl carrier protein + Acetyl-CoA <-> Acetyl-ACP + CoA  (cytosol)
   Genes: WP_070151048.1 or WP_070156262.1 or (WP_006950224.1 and WP_070156262.1)

44. Beta-ketoacyl-ACP synthase (2) (KAS15), EC 2.3.1.180
   Acetyl-CoA + H+ + Malonyl-[acyl-carrier protein] -> Acetoacetyl-ACP + CO2 + CoA  (cytosol)
   Genes: WP_070151048.1 or WP_070156262.1

45. 3-hydroxy-myristoyl-ACP synthesis (KAS16)
   Dodecanoyl-ACP (n-C12:0ACP) + 2 H+ + Malonyl-[acyl-carrier protein] + NADPH -> (R)-3-Hydroxytetradecanoyl-[acyl-carrier protein] + Acyl carrier protein + CO2 + NADP+  (cytosol)
   Genes: WP_070151048.1 and WP_070151393.1

46. Malonyl-ACP decarboxylase (MACPD), EC 4.1.1.87
   H+ + Malonyl-[acyl-carrier protein] -> Acetyl-ACP + CO2  (cytosol)
   Genes: WP_070151048.1 or WP_070156262.1

47. Acetyl-CoA C-acyltransferase (decanoyl-CoA) (r) (ACACT5r), EC 2.3.1.9
   3-Oxododecanoyl-CoA + CoA -> Acetyl-CoA + Decanoyl-CoA (n-C10:0CoA)  (cytosol)
   Genes: WP_024350789.1 or WP_070153634.1 or WP_070155101.1 or WP_070156156.1

48. 3-hydroxyacyl-CoA dehydrogenase (3-oxododecanoyl-CoA) (HACD5), EC 1.1.1.35
   3-Oxododecanoyl-CoA + H+ + NADH <-> (S)-3-Hydroxydodecanoyl-CoA + NAD+  (cytosol)
   Genes: WP_070156421.1 or WP_070157405.1

49. 3-hydroxyacyl-CoA dehydrogenase (3-oxododecanoyl-CoA) (HACD5i), EC 1.1.1.35
   (S)-3-Hydroxydodecanoyl-CoA + NAD+ -> 3-Oxododecanoyl-CoA + H+ + NADH  (cytosol)
   Genes: WP_070155629.1 or WP_070157044.1

50. 3-hydroxyacyl-CoA dehydrogenase (3-oxooctadecanoyl-CoA), peroxisomal (HACD8), EC 1.1.1.35
   3-Oxooctadecanoyl-CoA + H+ + NADH <-> (S)-3-Hydroxyoctadecanoyl-CoA + NAD+  (cytosol)
   Genes: WP_070156421.1 or WP_070157405.1

51. 3-hydroxyacyl-CoA dehydrogenase (3-oxooctadecanoyl-CoA) (HACD8i), EC 1.1.1.35
   (S)-3-Hydroxyoctadecanoyl-CoA + NAD+ -> 3-Oxooctadecanoyl-CoA + H+ + NADH  (cytosol)
   Genes: WP_070155629.1